# F7F001
Organism: Rattus norvegicus (translated from human by orthology)
Identifier: F7F001

Regulation collected from pathway and interaction resources:
1. Signalling regulators without a cited paper, each activates F7F001: A6HDP1, Chrm1, Ifng, Il12rb1, Il23a, Il23r, Jak2, Tyk2 [Wang]; Irf3 [SPIKE, Wang]
2. Nfkb1 induces transcription of F7F001 [CytReg, GEREDB; PMID 12403783, 17274000, 19157479]
3. Rela induces transcription of F7F001 [CytReg; PMID 12403783, 19157479]
4. Spi1 induces transcription of F7F001 [CytReg, ExTRI; PMID 15959530, 20585034]
5. A0A0G2JXN7 induces transcription of F7F001 [CytReg, GEREDB; PMID 15959530]
6. A0A8I6AJP7 induces transcription of F7F001 [CytReg; PMID 20585034]
7. A6HJ62 induces transcription of F7F001 [CytReg; PMID 9680354]
8. Jun (Transcription factor Jun) induces transcription of F7F001 [CytReg; PMID 19299558]
9. Stat5b induces transcription of F7F001 [CytReg; PMID 9680354]
10. Binding partners, no direction known: Irf3 [KEGG]; Sftpc [HuRI, IntAct; PMID 25416956, 31515488, 32296183]